Hopanoid biosynthesis in Candidatus Methylomirabilis limnetica

Class: Secondary metabolite biosynthesis. Proteins placed by automatic annotation (unreviewed entries).

Other members. Genes: shc (CLG94_05605, A0A2T4TYR8)
